A KEGG organism pathway
Organism: Coprothermobacter proteolyticus (Prokaryotes > Bacteria > Coprothermobacterota > Coprothermobacter)
The steps and any description are KEGG's general ones. This genome's genes are matched to them by orthology.

[Reactions]
  2-Oxoadipate <=> L-2-Aminoadipate. L-2-Aminoadipate + 2-Oxoglutarate <=> 2-Oxoadipate + L-Glutamate (R01939, EC 2.6.1.39). Catalysed by 2-aminoadipate transaminase: COPRO5265_0556.
  L-Aspartate => 4-Phospho-L-aspartate. ATP + L-Aspartate <=> ADP + 4-Phospho-L-aspartate (R00480, EC 2.7.2.4). Catalysed by bifunctional aspartokinase / homoserine dehydrogenase 1: COPRO5265_0015.
  4-Phospho-L-aspartate => L-Aspartate 4-semialdehyde. L-Aspartate 4-semialdehyde + Orthophosphate + NADP+ <=> 4-Phospho-L-aspartate + NADPH + H+ (R02291, EC 1.2.1.11). Catalysed by aspartate-semialdehyde dehydrogenase: COPRO5265_0019.
  L-Aspartate 4-semialdehyde => (2S,4S)-4-Hydroxy-2,3,4,5-tetrahydrodipicolinate. L-Aspartate 4-semialdehyde + Pyruvate <=> (2S,4S)-4-Hydroxy-2,3,4,5-tetrahydrodipicolinate + H2O (R10147, EC 4.3.3.7). Catalysed by 4-hydroxy-tetrahydrodipicolinate synthase: COPRO5265_1180.
  N-Succinyl-LL-2,6-diaminoheptanedioate => LL-2,6-Diaminoheptanedioate. N-Succinyl-LL-2,6-diaminoheptanedioate + H2O <=> Succinate + LL-2,6-Diaminoheptanedioate (R02734, EC 3.5.1.18). Catalysed by succinyl-diaminopimelate desuccinylase: COPRO5265_1515, COPRO5265_0246.
  meso-2,6-Diaminoheptanedioate => UDP-N-acetylmuramoyl-L-alanyl-gamma-D-glutamyl-meso-2,6-diaminopimelate. ATP + UDP-N-acetylmuramoyl-L-alanyl-D-glutamate + meso-2,6-Diaminoheptanedioate <=> ADP + Orthophosphate + UDP-N-acetylmuramoyl-L-alanyl-gamma-D-glutamyl-meso-2,6-diaminopimelate (R02788, EC 6.3.2.13). Catalysed by UDP-N-acetylmuramoyl-L-alanyl-D-glutamate--2,6-diaminopimelate ligase: COPRO5265_1137.
  UDP-N-acetylmuramoyl-L-alanyl-gamma-D-glutamyl-meso-2,6-diaminopimelate => UDP-N-acetylmuramoyl-L-alanyl-D-glutamyl-6-carboxy-L-lysyl-D-alanyl-D-alanine. ATP + UDP-N-acetylmuramoyl-L-alanyl-gamma-D-glutamyl-meso-2,6-diaminopimelate + D-Alanyl-D-alanine <=> ADP + Orthophosphate + UDP-N-acetylmuramoyl-L-alanyl-D-glutamyl-6-carboxy-L-lysyl-D-alanyl-D-alanine (R04617, EC 6.3.2.10). Catalysed by UDP-N-acetylmuramoyl-tripeptide--D-alanyl-D-alanine ligase: COPRO5265_0672.
  L-Homoserine <=> L-Aspartate 4-semialdehyde. L-Homoserine + NAD+ <=> L-Aspartate 4-semialdehyde + NADH + H+ (R01773, EC 1.1.1.3). Catalysed by bifunctional aspartokinase / homoserine dehydrogenase 1: COPRO5265_0015.
  L-Homoserine <=> L-Aspartate 4-semialdehyde. L-Homoserine + NADP+ <=> L-Aspartate 4-semialdehyde + NADPH + H+ (R01775, EC 1.1.1.3). Catalysed by bifunctional aspartokinase / homoserine dehydrogenase 1: COPRO5265_0015.

This pathway is Lysine biosynthesis - Coprothermobacter proteolyticus.
KEGG pathway cpo00300
Class: Metabolism > Amino acid metabolism
